Phytohormone action > gibberellin > modification and degradation
Lonicera japonica, MapMan bin assignment (PLAZA 5.0)

Identifier: 11.6.3
Parent bin: Phytohormone action > gibberellin
Child terms with annotated genes: Phytohormone action > gibberellin > modification and degradation > gibberellin modification enzyme (ELA) (9); Phytohormone action > gibberellin > modification and degradation > SAM-dependent carboxyl methyltransferase (GAMT) (1); Phytohormone action > gibberellin > modification and degradation > gibberellin-A12 hydration enzyme (GAS2) (1); Phytohormone action > gibberellin > modification and degradation > gibberellin 2-oxidase (Ga2-Ox) (6)

Phytohormone action > gibberellin > modification and degradation > gibberellin modification enzyme (ELA) (9):
- Lj7A549G59
- Lj1A110G7
- Lj2A1107G63
- Lj2A1106T28
- Lj1A111G21
- Lj2A1064T68
- Lju124A10T16
- Lj1A970G58
- Lj2A1107T66

Phytohormone action > gibberellin > modification and degradation > SAM-dependent carboxyl methyltransferase (GAMT) (1):
Lj1A881T80

Phytohormone action > gibberellin > modification and degradation > gibberellin-A12 hydration enzyme (GAS2) (1):
- Lj2C123T12

Phytohormone action > gibberellin > modification and degradation > gibberellin 2-oxidase (Ga2-Ox) (6):
- Lj1A817G51
- Lj3C835T2
- Lj8A142T62
- Lj1A1188T44
- Lj6A695G24
- Lj2A305T54
